# Carbon fixation in photosynthetic organisms - Salinivibrio sp. YCSC6
KEGG pathway saly00710
Organism: Salinivibrio sp. YCSC6 (Prokaryotes > Bacteria > other Gammaproteobacteria > Salinivibrio)
The steps and any description are KEGG's general ones. This genome's genes are matched to them by orthology.
Class: Metabolism > Energy metabolism

[CAM (Crassulacean acid metabolism), dark (module M00168, complete in this genome)]
1. Phosphoenolpyruvate + CO2 => Oxaloacetate. Orthophosphate + Oxaloacetate <=> H2O + Phosphoenolpyruvate + CO2 (R00345, EC 4.1.1.31). Catalysed by phosphoenolpyruvate carboxylase: E8E00_12480.
2. Oxaloacetate => (S)-Malate. (S)-Malate + NAD+ <=> Oxaloacetate + NADH + H+ (R00342, EC 1.1.1.37). Catalysed by malate dehydrogenase: mdh (E8E00_01350).

[Reductive pentose phosphate cycle (Calvin cycle) (module M00165, partly present)]
1. CO2 + D-Ribulose 1,5-bisphosphate => 3-Phospho-D-glycerate. Reaction R00024. No gene is listed for this step.
2. 3-Phospho-D-glycerate => 3-Phospho-D-glyceroyl phosphate. ATP + 3-Phospho-D-glycerate <=> ADP + 3-Phospho-D-glyceroyl phosphate (R01512, EC 2.7.2.3). Catalysed by phosphoglycerate kinase: E8E00_01840.
3. 3-Phospho-D-glyceroyl phosphate => D-Glyceraldehyde 3-phosphate. D-Glyceraldehyde 3-phosphate + Orthophosphate + NAD+ <=> 3-Phospho-D-glyceroyl phosphate + NADH + H+ (R01061, EC 1.2.1.12). Catalysed by glyceraldehyde 3-phosphate dehydrogenase (phosphorylating): gapA (E8E00_03590), E8E00_06520.
4. D-Glyceraldehyde 3-phosphate <=> Glycerone phosphate (R01015, EC 5.3.1.1). Catalysed by triosephosphate isomerase (TIM): tpiA (E8E00_12595).
5. D-Glyceraldehyde 3-phosphate + Glycerone phosphate => D-Fructose 1,6-bisphosphate. D-Fructose 1,6-bisphosphate <=> Glycerone phosphate + D-Glyceraldehyde 3-phosphate (R01068, EC 4.1.2.13). Catalysed by fructose-bisphosphate aldolase, class II: fbaA (E8E00_01845).
6. D-Fructose 1,6-bisphosphate => D-Fructose 6-phosphate. D-Fructose 1,6-bisphosphate + H2O <=> D-Fructose 6-phosphate + Orthophosphate (R00762, EC 3.1.3.11). Catalysed by fructose-1,6-bisphosphatase II: glpX (E8E00_12570); fructose-1,6-bisphosphatase I: E8E00_01320.
7. D-Fructose 6-phosphate + D-Glyceraldehyde 3-phosphate <=> D-Erythrose 4-phosphate + D-Xylulose 5-phosphate (R01067, EC 2.2.1.1). Catalysed by transketolase: tkt (E8E00_15760).
8. D-Erythrose 4-phosphate + Glycerone phosphate => Sedoheptulose 1,7-bisphosphate. Sedoheptulose 1,7-bisphosphate <=> Glycerone phosphate + D-Erythrose 4-phosphate (R01829, EC 4.1.2.13). Catalysed by fructose-bisphosphate aldolase, class II: fbaA.
9. From the product of step 7: D-Erythrose 4-phosphate + D-Fructose 6-phosphate => Sedoheptulose 7-phosphate + D-Glyceraldehyde 3-phosphate. Sedoheptulose 7-phosphate + D-Glyceraldehyde 3-phosphate <=> D-Erythrose 4-phosphate + D-Fructose 6-phosphate (R08575, EC 2.2.1.2). Catalysed by transaldolase: tal (E8E00_15755).
10. From the product of step 8: Sedoheptulose 1,7-bisphosphate => Sedoheptulose 7-phosphate. Reaction R01845. No gene is listed for this step.
11. Sedoheptulose 7-phosphate + D-Glyceraldehyde 3-phosphate <=> D-Ribose 5-phosphate + D-Xylulose 5-phosphate (R01641, EC 2.2.1.1). Catalysed by transketolase: tkt.
12. D-Ribose 5-phosphate <=> D-Ribulose 5-phosphate (R01056, EC 5.3.1.6). Catalysed by ribose 5-phosphate isomerase A: rpiA (E8E00_10885).
13. From the product of step 11: D-Xylulose 5-phosphate => D-Ribulose 5-phosphate. D-Ribulose 5-phosphate <=> D-Xylulose 5-phosphate (R01529, EC 5.1.3.1). Catalysed by ribulose-phosphate 3-epimerase: E8E00_12375.
14. D-Ribulose 5-phosphate => D-Ribulose 1,5-bisphosphate. ATP + D-Ribulose 5-phosphate <=> ADP + D-Ribulose 1,5-bisphosphate (R01523, EC 2.7.1.19). Catalysed by phosphoribulokinase: E8E00_12320.

[Further reactions]
* Oxaloacetate => Phosphoenolpyruvate. ATP + Oxaloacetate <=> ADP + Phosphoenolpyruvate + CO2 (R00341, EC 4.1.1.49). Catalysed by phosphoenolpyruvate carboxykinase (ATP): pckA (E8E00_00420).
* (S)-Malate <=> Pyruvate + CO2. (S)-Malate + NADP+ <=> Pyruvate + CO2 + NADPH + H+ (R00216, EC 1.1.1.40). Catalysed by malate dehydrogenase (oxaloacetate-decarboxylating)(NADP+): E8E00_12515.

[Modules complete in this genome]
* CAM (Crassulacean acid metabolism), dark (M00168)
